A KEGG organism pathway
Organism: Pseudomonas lundensis (Prokaryotes > Bacteria > other Gammaproteobacteria > Pseudomonas)
Projected from a reference pathway through KEGG orthologs, so not all of it need apply to this organism.

Genes
AA042_19770: short-chain dehydrogenase [K00076; EC 1.1.1.159]

This pathway is Secondary bile acid biosynthesis - Pseudomonas lundensis.
KEGG pathway plq00121
Class: Metabolism > Lipid metabolism
